1,4-dihydroxy-2-naphthoate biosynthesis in Lentilactobacillus buchneri subsp. silagei CD034

Class: Quinol/quinone metabolism. Proteins placed by automatic annotation (unreviewed entries).

Sub-pathway: 1,4-dihydroxy-2-naphthoate from chorismate
Step 5 of 7: o-succinylbenzoate--CoA ligase (EC 6.2.1.26). Genes: menE (LBUCD034_0347, J9W5C6)
  2-succinylbenzoate + ATP + CoA = 2-succinylbenzoyl-CoA + AMP + diphosphate [RHEA:17009]
Step 6 of 7: 1,4-dihydroxy-2-naphthoyl-CoA synthase (EC 4.1.3.36). Genes: menB (LBUCD034_0346, J9W366)
  2-succinylbenzoyl-CoA + H(+) = 1,4-dihydroxy-2-naphthoyl-CoA + H2O [RHEA:26562]
